A KEGG organism pathway
Organism: Aureispira anguillae (Prokaryotes > Bacteria > Bacteroidota > Aureispira)
The steps and any description are KEGG's general ones. This genome's genes are matched to them by orthology.

[Reaction sequence 1]
(1) D-Glucose 1-phosphate => dTDP-glucose. dTTP + D-Glucose 1-phosphate <=> Diphosphate + dTDP-glucose (R02328, EC 2.7.7.24). Catalysed by glucose-1-phosphate thymidylyltransferase: AsAng_0044740, AsAng_0055720, AsAng_0062280.
(2) dTDP-glucose => dTDP-4-oxo-6-deoxy-D-glucose. dTDP-glucose <=> dTDP-4-oxo-6-deoxy-D-glucose + H2O (R06513, EC 4.2.1.46). Catalysed by dTDP-glucose 4,6-dehydratase: AsAng_0026250, AsAng_0026260.
(3) dTDP-4-oxo-6-deoxy-D-glucose <=> dTDP-4-dehydro-beta-L-rhamnose (R06514, EC 5.1.3.13). Catalysed by dTDP-4-dehydrorhamnose 3,5-epimerase: AsAng_0032800.
(4) dTDP-4-dehydro-beta-L-rhamnose => dTDP-L-rhamnose. dTDP-L-rhamnose + NADP+ <=> dTDP-4-dehydro-beta-L-rhamnose + NADPH + H+ (R02777, EC 1.1.1.133). Catalysed by dTDP-4-dehydrorhamnose reductase: AsAng_0032810.

[Reaction sequence 2]
(1) UDP-N-acetyl-alpha-D-glucosamine => UDP-N-acetyl-2-amino-2-deoxy-D-glucuronate. UDP-N-acetyl-alpha-D-glucosamine + 2 NAD+ + H2O <=> UDP-N-acetyl-2-amino-2-deoxy-D-glucuronate + 2 NADH + 2 H+ (R00421, EC 1.1.1.136). Catalysed by UDP-N-acetyl-D-glucosamine/UDP-N-acetyl-D-galactosamine dehydrogenase: AsAng_0060350.
(2) UDP-N-acetyl-2-amino-2-deoxy-D-glucuronate <=> UDP-N-acetyl-D-galactosaminuronic acid (R08706, EC 5.1.3.45). Catalysed by UDP-N-acetylglucosamine/UDP-N-acetyl-alpha-D-glucosaminouronate 4-epimerase: AsAng_0057620.
(3) From the substrate of step 1: UDP-N-acetyl-alpha-D-glucosamine <=> UDP-N-acetyl-D-galactosamine (R00418, EC 5.1.3.7). Catalysed by UDP-N-acetylglucosamine/UDP-N-acetyl-alpha-D-glucosaminouronate 4-epimerase: AsAng_0057620.
(4) UDP-N-acetyl-D-galactosamine => UDP-N-acetyl-D-galactosaminuronic acid. UDP-N-acetyl-D-galactosamine + 2 NAD+ + H2O <=> UDP-N-acetyl-D-galactosaminuronic acid + 2 NADH + 2 H+ (R06894, EC 1.1.1.-). Catalysed by UDP-N-acetyl-D-glucosamine/UDP-N-acetyl-D-galactosamine dehydrogenase: AsAng_0060350.

[Reaction sequence 3 (genes listed for only part of it)]
(1) UDP-N-acetyl-alpha-D-glucosamine => UDP-N-acetyl-2-amino-2-deoxy-D-glucuronate. Reaction R00421 (AsAng_0060350), as in step 1 of reaction sequence 2.
(2) UDP-N-acetyl-2-amino-2-deoxy-D-glucuronate => UDP-2-acetamido-2-deoxy-alpha-D-ribo-hex-3-uluronate. UDP-N-acetyl-2-amino-2-deoxy-D-glucuronate + NAD+ <=> UDP-2-acetamido-2-deoxy-alpha-D-ribo-hex-3-uluronate + NADH + H+ (R10140, EC 1.1.1.335). Catalysed by UDP-N-acetyl-2-amino-2-deoxyglucuronate dehydrogenase: AsAng_0054420, AsAng_0060370.
(3) UDP-2-acetamido-2-deoxy-alpha-D-ribo-hex-3-uluronate => UDP-2-acetamido-3-amino-2,3-dideoxy-alpha-D-glucuronate. UDP-2-acetamido-2-deoxy-alpha-D-ribo-hex-3-uluronate + L-Glutamate <=> UDP-2-acetamido-3-amino-2,3-dideoxy-alpha-D-glucuronate + 2-Oxoglutarate (R10141, EC 2.6.1.98). Catalysed by UDP-2-acetamido-2-deoxy-ribo-hexuluronate aminotransferase: AsAng_0057240.
(4) UDP-2-acetamido-3-amino-2,3-dideoxy-alpha-D-glucuronate => UDP-2,3-diacetamido-2,3-dideoxy-alpha-D-glucuronate. Acetyl-CoA + UDP-2-acetamido-3-amino-2,3-dideoxy-alpha-D-glucuronate <=> CoA + UDP-2,3-diacetamido-2,3-dideoxy-alpha-D-glucuronate (R10100, EC 2.3.1.201). Catalysed by UDP-2-acetamido-3-amino-2,3-dideoxy-glucuronate N-acetyltransferase: AsAng_0060380.
(5) UDP-2,3-diacetamido-2,3-dideoxy-alpha-D-glucuronate => UDP-2,3-diacetamido-2,3-dideoxy-alpha-D-mannuronate. Reaction R09600. No gene is listed for this step.

[Reaction sequence 4 (genes listed for only part of it)]
(1) D-Glucose 1-phosphate <=> CDP-glucose. CTP + D-Glucose 1-phosphate <=> Diphosphate + CDP-glucose (R00956, EC 2.7.7.33). Catalysed by glucose-1-phosphate cytidylyltransferase: AsAng_0054530.
(2) CDP-glucose => CDP-4-dehydro-6-deoxy-D-glucose. CDP-glucose <=> CDP-4-dehydro-6-deoxy-D-glucose + H2O (R02426, EC 4.2.1.45). Catalysed by CDP-glucose 4,6-dehydratase: AsAng_0054540.
(3) CDP-4-dehydro-6-deoxy-D-glucose => CDP-4-dehydro-3,6-dideoxy-D-glucose. Reaction R03391 or R03392. No gene is listed for this step.
(4) CDP-4-dehydro-3,6-dideoxy-D-glucose => CDP-abequose. Reaction R08711. No gene is listed for this step.

[Further reactions]
  UDP-N-acetyl-alpha-D-glucosamine => UDP-2-acetamido-2,6-dideoxy-beta-L-arabino-hexos-4-ulose. UDP-N-acetyl-alpha-D-glucosamine <=> UDP-2-acetamido-2,6-dideoxy-beta-L-arabino-hexos-4-ulose + H2O (R09697, EC 4.2.1.115). Catalysed by UDP-N-acetylglucosamine 4,6-dehydratase: AsAng_0051540.
  UDP-glucose => UDP-glucuronate. UDP-glucose + H2O + 2 NAD+ <=> UDP-glucuronate + 2 NADH + 2 H+ (R00286, EC 1.1.1.22). Catalysed by UDPglucose 6-dehydrogenase: AsAng_0026290.
  GDP-mannose => GDP-4-dehydro-6-deoxy-D-mannose. GDP-mannose <=> GDP-4-dehydro-6-deoxy-D-mannose + H2O (R00888, EC 4.2.1.47). Catalysed by GDPmannose 4,6-dehydratase: AsAng_0000450.
  D-Mannose 1-phosphate <=> GDP-mannose. GTP + D-Mannose 1-phosphate <=> Diphosphate + GDP-mannose (R00885, EC 2.7.7.13). Catalysed by mannose-1-phosphate guanylyltransferase: AsAng_0047050.

[Other genes on the map]
  AsAng_0062790: UDP-glucose 4-epimerase GalE [K01784; EC 5.1.3.2]
  AsAng_0006830: phosphoglucosamine mutase [K01840; EC 5.4.2.8]

[Compounds on the reference map, across all species]
UDP-glucose; UDP-N-acetyl-alpha-D-glucosamine; UDP-alpha-D-galactose; D-Fructose 6-phosphate; GDP-mannose; D-Glucose 1-phosphate; CMP-N-acetylneuraminate; UDP-glucuronate; UDP-N-acetyl-D-galactosamine; N-Acetylneuraminate; D-Mannose 6-phosphate; GDP-L-fucose; CDP-glucose; UDP-D-galacturonate; D-Mannose 1-phosphate; N-Acetyl-D-mannosamine; dTDP-4-dehydro-beta-L-rhamnose; dTDP-glucose; UDP-N-acetyl-D-mannosamine; CDP-4-dehydro-6-deoxy-D-glucose; GDP-4-dehydro-6-deoxy-D-mannose; CDP-abequose; UDP-L-iduronate; GDP-6-deoxy-D-talose; GDP-6-deoxy-D-mannose; dTDP-6-deoxy-beta-L-talose; dTDP-L-rhamnose; CDP-3,6-dideoxy-D-glucose; CDP-3,6-dideoxy-D-mannose; UDP-alpha-D-galactofuranose; dTDP-4-amino-4,6-dideoxy-D-glucose; CDP-4-dehydro-3,6-dideoxy-D-glucose; dTDP-4-amino-4,6-dideoxy-D-galactose; N-Acetyl-alpha-D-glucosamine 1-phosphate; UDP-N-acetyl-2-amino-2-deoxy-D-glucuronate; UDP-2-acetamido-4-dehydro-2,6-dideoxyglucose; UDP-2-acetamido-4-amino-2,4,6-trideoxy-alpha-D-glucose; dTDP-4-acetamido-4,6-dideoxy-D-glucose; UDP-N-acetyl-D-mannosaminouronate; dTDP-D-fucose; dTDP-4-oxo-6-deoxy-D-glucose; dTDP-3-oxo-6-deoxy-D-glucose; dTDP-3-amino-3,6-dideoxy-D-glucose; UDP-N-acetyl-D-galactosaminuronic acid; CDP-4-dehydro-3,6-dideoxy-D-glucose epimer; CDP-ascarylose; UDP-2,3-diacetamido-2,3-dideoxy-alpha-D-glucuronate; UDP-2,3-diacetamido-2,3-dideoxy-alpha-D-mannuronate; UDP-2-acetamido-2,6-dideoxy-beta-L-arabino-hexos-4-ulose; dTDP-3-amino-3,6-dideoxy-alpha-D-galactopyranose; dTDP-3-dehydro-6-deoxy-alpha-D-galactopyranose; UDP-4-amino-4,6-dideoxy-N-acetyl-beta-L-altrosamine; UDP-2,4-bis(acetamido)-2,4,6-trideoxy-beta-L-altropyranose; 2,4-Bis(acetamido)-2,4,6-trideoxy-beta-L-altropyranose; Pseudaminic acid; CMP-pseudaminic acid; dTDP-3-acetamido-3,6-dideoxy-alpha-D-galactopyranose; UDP-2-acetamido-3-amino-2,3-dideoxy-alpha-D-glucuronate; UDP-2-acetamido-2-deoxy-alpha-D-ribo-hex-3-uluronate; dTDP-4-acetamido-4,6-dideoxy-alpha-D-galactose; GDP-4-dehydro-3,6-dideoxy-alpha-D-mannose; GDP-beta-L-colitose; GDP-4-amino-4,6-dideoxy-alpha-D-mannose; GDP-4-acetamido-4,6-dideoxy-alpha-D-mannose; dTDP-alpha-D-fucofuranose; UDP-2-acetamido-2,6-dideoxy-beta-L-talose; UDP-2-acetamido-2,6-dideoxy-beta-L-lyxo-4-hexulose; UDP-N-acetyl-beta-L-fucosamine; UDP-2-acetamido-2-deoxy-alpha-D-galacturonamide; UDP-2,3-dideoxy-2-acetamido-3-acetamidino-alpha-D-mannuronic acid; UDP-2-acetamido-4-(D-alanylamino)-2,4,6-trideoxy-alpha-D-glucopyranose; UDP-2-acetamido-4-(D-alanylamino)-2,4,6-trideoxy-alpha-D-mannopyranose; 2-Acetamido-4-(D-alanylamino)-2,4,6-trideoxy-D-mannopyranose; 5-N-Acetyl-7-N-(D-alanyl)-legionaminic acid; CMP-5-N-acetyl-7-N-(D-alanyl)-legionaminic acid; UDP-2,4-diacetamido-2,4,6-trideoxy-beta-L-idose; UDP-2,4-diacetamido-2,4,6-trideoxy-beta-L-gulose; 2,4-Diacetamido-2,4,6-trideoxy-beta-L-gulose; 5,7-Diacetamido-3,5,7,9-tetradeoxy-L-glycero-D-galacto-non-2-ulosonic acid; CMP-5,7-diacetamido-3,5,7,9-tetradeoxy-L-glycero-D-galacto-non-2-ulosonic acid; dTDP-3-acetamido-3,6-dideoxy-alpha-D-glucose; UDP-2-acetamido-2,6-dideoxy-beta-L-mannose; UDP-2-acetamido-2,6-dideoxy-beta-L-glucose; UDP-2-acetamido-2,6-dideoxy-alpha-D-galactose; UDP-2-acetamido-2,6-dideoxy-alpha-D-glucose; UDP-2,6-dideoxy-2-acetamidino-beta-L-galactose; UDP-4-amino-4,6-dideoxy-N-acetyl-beta-L-idosamine; GDP-N-formyl-alpha-D-perosamine; UDP-2-acetamido-4-amino-2,4,6-trideoxy-D-galactose; UDP-2-acetamido-2-deoxy-L-altruronic acid

Name of this pathway: O-Antigen nucleotide sugar biosynthesis - Aureispira anguillae
KEGG pathway aup00541
Class: Metabolism > Glycan biosynthesis and metabolism

The O-antigen is a repetitive glycan polymer with a repeat unit of two to six sugar residues, and comprises the outermost and immunogenic domain of the lipopolysaccharide (map00540). Most of the sugar residues are derived from nucleotide sugars and the genes for their biosynthesis seem to be well conserved among Gram-negative bacterial species. They include UDP-sugars synthesized from Glc-1P via UDP-Glc or from GlcNAc-1P via UDP-GlcNAc, GDP-sugars synthesized from Fru-6P via GDP-Man, and dTDP-sugars and CDP-sugars synthesized from Glc-1P via dTDP-Glc and CDP-Glc, respectively. CMP-sugars are also synthesized from UDP-GlcNAc. The O-antigen nucleotide sugar biosynthesis genes often form gene clusters with glycosyltransferase genes and other processing genes such as for translocation and polymerization.

[Modules complete in this genome]
  CMP-KDO biosynthesis, ribulose-5P => CMP-KDO (M00063)
  ADP-LDmanHep biosynthesis, sedoheptulose-7P => ADP-LDmanHep (M00064)
  dTDP-L-Rha biosynthesis, Glc-1P => dTDP-L-Rha (M00793)
  GDP-L-Fuc biosynthesis, GDP-Man => GDP-L-Fuc (M01016)
  UDP-GalNAcA biosynthesis, UDP-GlcNAc => UDP-GalNAcA (M01036)

[Related pathways]
  Amino sugar and nucleotide sugar metabolism
